Organism: Actinidia chinensis
Source: MapMan bin assignment (PLAZA 5.0)

Genes assigned to this bin (3):
- Actinidia05930
- Actinidia18419
- Actinidia38210

MapMan bin: Nucleotide metabolism > deoxynucleotides > salvage pathway > thymidylate kinase
Identifier: 6.3.2.3
Parent bin: Nucleotide metabolism > deoxynucleotides > salvage pathway
